One subsystem of AGORA2 Roseburia intestinalis ERR2230070, a genome-scale metabolic model of Roseburia intestinalis ERR2230070, version 2.01: 4 reactions and 4 genes.

1. Dimethylallyltranstransferase, EC 2.5.1.1
   Dimethylallyl diphosphate + Isopentenyl diphosphate → Geranyl diphosphate + Diphosphate  (cytosol)
   Genes: unknown genes and ERR2230070.contigs.RAST.CDS.1158 and unknown gene

2. Geranyltranstransferase, EC 2.5.1.10
   Geranyl diphosphate + Isopentenyl diphosphate → Farnesyl diphosphate + Diphosphate  (cytosol)
   Genes: ERR2230070.contigs.RAST.CDS.1158 and unknown genes

3. Farnesyltranstransferase, EC 2.5.1.29
   Farnesyl diphosphate + Isopentenyl diphosphate → 2-trans,6-trans,10-trans-geranylgeranyl diphosphate(3-) + Diphosphate  (cytosol)
   Genes: ERR2230070.contigs.RAST.CDS.3434 or ERR2230070.contigs.RAST.CDS.3433

4. Farnesyltranstransferase (Trans, Trans, Cis-Geranylgeranyl Diphosphate-Generating), EC 2.5.1.-
   Farnesyl diphosphate + Isopentenyl diphosphate → Diphosphate + trans,trans,cis-Geranylgeranyl diphosphate  (cytosol)
   Genes: ERR2230070.contigs.RAST.CDS.3160

Genes: ERR2230070.contigs.RAST.CDS.1158, ERR2230070.contigs.RAST.CDS.3434, ERR2230070.contigs.RAST.CDS.3433, ERR2230070.contigs.RAST.CDS.3160

Subsystem: Cholesterol metabolism